AMP biosynthesis via de novo pathway in Esox lucius

Class: Purine metabolism. Proteins placed by automatic annotation (unreviewed entries).

Sub-pathway: AMP from IMP
Step 1 of 2: adenylosuccinate synthase (EC 6.3.4.4). Genes: ADSS1 (A0A3P8XIS7), ADSS (A0A3P8YBA7), ENSELUG00000016073.3 (A0A3P9A7T0), ADSS2 (A0A6Q2XBG8)
  IMP + L-aspartate + GTP = N(6)-(1,2-dicarboxyethyl)-AMP + GDP + phosphate + 2 H(+) [RHEA:15753]
Step 2 of 2: adenylosuccinate lyase (EC 4.3.2.2). Genes: ADSL (A0A3P8Y0E6)
  N(6)-(1,2-dicarboxyethyl)-AMP = fumarate + AMP [RHEA:16853]
  (2S)-2-[5-amino-1-(5-phospho-beta-D-ribosyl)imidazole-4-carboxamido]succinate = 5-amino-1-(5-phospho-beta-D-ribosyl)imidazole-4-carboxamide + fumarate [RHEA:23920]
Step 2 of 2: adenylosuccinate lyase (EC 4.3.2.2). Genes: ADSL (A0A6Q2XB50)
  (2S)-2-[5-amino-1-(5-phospho-beta-D-ribosyl)imidazole-4-carboxamido]succinate = 5-amino-1-(5-phospho-beta-D-ribosyl)imidazole-4-carboxamide + fumarate [RHEA:23920]
  N(6)-(1,2-dicarboxyethyl)-AMP = fumarate + AMP [RHEA:16853]
